External stimuli response > damage > elicitor peptide precursor (proPEP)
Zea mays, MapMan bin assignment (MapMan store resource 537)

Identifier: 26.8.1
Parent bin: External stimuli response > damage

Genes assigned to this bin (1):
- LOC103645871 (precursor elicitor peptide1)
